Carbohydrate-active enzymes of one genome, by CAZy family (locus or protein name [GenBank protein]).
Glycoside Hydrolases (GH) in 46 proteins; GlycosylTransferases (GT) in 41 proteins; Carbohydrate Esterases (CE) in 7 proteins; Carbohydrate-Binding Modules (CBM) in 9 proteins

GH1 (3): FNP80_06875 [QEY37231.1]; FNP80_24565 [QEY40391.1]; FNP80_05975 [QEY37066.1]
GH2 (3): FNP80_19015 [QEY39417.1]; FNP80_04925 (EbgA) [QEY36884.1]; FNP80_13070 (UidA) [QEY38344.1]
GH3 (2): FNP80_15380 (NagZ) [QEY38751.1]; FNP80_09850 (BglX) [QEY37774.1]
GH4 (2): FNP80_12460 [QEY38229.1]; FNP80_22530 (MelA) [QEY40037.1]
GH8 (1): FNP80_02630 (BcsZ) [QEY36454.1]
GH13 (4): FNP80_11215 (AmyA) [QEY38008.1]; FNP80_02420 (MalS) [QEY36415.1]; FNP80_14390 [QEY38577.1]; FNP80_21915 (TreC) [QEY39922.1]
GH23 (4): FNP80_05670 (MltC) [QEY37009.1]; FNP80_15045 (EmtA) [QEY38689.1]; FNP80_21255 (SltY) [QEY39809.1]; FNP80_07755 (MltF) [QEY37385.1]
GH23+CBM50+CBM50 (1): FNP80_20150 (MltD) [QEY39612.1]
GH24 (1): FNP80_19400 (fragment) [QEY39483.1]
GH25 (1): FNP80_10000 [QEY37803.1]
GH31 (1): FNP80_01855 (YicI) [QEY36312.1]
GH37 (2): FNP80_15025 [QEY38685.1]; FNP80_02690 (TreF) [QEY36466.1]
GH38 (1): FNP80_17265 (MngB) [QEY39108.1]
GH63 (1): FNP80_04905 [QEY36880.1]
GH65 (1): FNP80_14355 (YcjT) [QEY38570.1]
GH73 (1): FNP80_15505 (FlgJ) [QEY38776.1]
GH77 (1): FNP80_03195 (MalQ) [QEY36563.1]
GH102 (1): FNP80_06395 (MltA) [QEY37140.1]
GH103 (1): FNP80_06950 (MltB) [QEY37246.1]
GH104 (2): FNP80_19820 [QEY39552.1]; FNP80_10635 [QEY37919.1]
GH127 (1): FNP80_02345 [QEY36400.1]
GH186 (2): FNP80_15665 (MdoG) [QEY38808.1]; FNP80_13960 [QEY38501.1]
GHnc (4): FNP80_01510 [QEY36237.1]; FNP80_02425 [QEY36416.1]; FNP80_00155 [QEY36021.1]; FNP80_15430 (YceG) [QEY38761.1]
GT2 (10): FNP80_10355 [QEY37868.1]; FNP80_18935 [QEY39402.1]; FNP80_02140 (WaaH) [QEY36364.1]; FNP80_15775 (PgaC) [QEY38829.1]; FNP80_10230 (WcaE) [QEY37843.1]; FNP80_09245 (ArnC) [QEY37658.1]; FNP80_10210 (WcaA) [QEY37839.1]; FNP80_15660 (MdoH) [QEY38807.1]; FNP80_10340 [QEY37865.1]; FNP80_02620 (BcsA) [QEY36452.1]
GT4 (4): FNP80_02060 (RfaG) [QEY36348.1]; FNP80_02075 (WaaB) [QEY36351.1]; FNP80_10285 (WcaL) [QEY37854.1]; FNP80_10255 (WcaI) [QEY37848.1]
GT5 (1): FNP80_03135 (GlgA) [QEY36552.1]
GT8 (2): FNP80_02085 (RfaJ) [QEY36353.1]; FNP80_02080 (WaaO) [QEY36352.1]
GT9 (4): FNP80_02115 (RfaF) [QEY36359.1]; FNP80_02055 (RfaQ) [QEY36347.1]; FNP80_02100 [QEY36356.1]; FNP80_02110 (RfaC) [QEY36358.1]
GT19 (1): FNP80_20300 (LpxB) [QEY39636.1]
GT20 (1): FNP80_11620 (OtsA) [QEY38072.1]
GT26 (1): FNP80_24205 (RffM) [QEY40328.1]
GT28 (1): FNP80_20745 (MurG) [QEY39719.1]
GT30 (1): FNP80_02050 [QEY36346.1]
GT35 (2): FNP80_03140 [QEY36553.1]; FNP80_03190 (MalP) [QEY36562.1]
GT51 (4): FNP80_03295 (MrcA) [QEY36582.1]; FNP80_20470 (MrcB) [QEY39669.1]; FNP80_07950 (PbpC) [QEY37423.1]; FNP80_04260 (MtgA) [QEY36757.1]
GT56 (1): FNP80_24215 (RffT) [QEY40330.1]
GT73 (1): FNP80_02095 (WaaZ) [QEY36355.1]
GT83 (1): FNP80_09230 (ArnT) [QEY37655.1]
GT119 (2): FNP80_17715 (MrdB) [QEY39181.1]; FNP80_20750 (FtsW) [QEY39720.1]
GT120 (1): FNP80_24210 (WzyE) [QEY40329.1]
GT121 (1): FNP80_02105 [QEY36357.1]
GT132 (1): FNP80_10335 (WzY) [QEY37864.1]
GTnc (1): FNP80_10220 (WcaC) [QEY37841.1]
CE4+GH153 (1): FNP80_15770 (PgaB) [QEY38828.1]
CE8 (1): FNP80_17055 [QEY39074.1]
CE9 (2): FNP80_17535 (NagA) [QEY39154.1]; FNP80_04635 (NagA) [QEY36828.1]
CE11 (1): FNP80_20715 (LpxC) [QEY39713.1]
CEnc (2): FNP80_12465 (ChbG) [QEY38230.1]; FNP80_21735 [QEY39890.1]
CBM5+CBM5+CBM5+CBM5+CBM5+GH18 (1): FNP80_03595 (ChiA) [QEY36638.1]
CBM34+GH13 (1): FNP80_18740 (MalZ) [QEY39371.1]
CBM48+GH13 (2): FNP80_03125 (GlgX) [QEY36550.1]; FNP80_03120 (GlgB) [QEY36549.1]
CBM50 (4): FNP80_06160 [QEY37102.1]; FNP80_11815 (MepM) [QEY38108.1]; FNP80_06735 (NlpD) [QEY37204.1]; FNP80_07125 (KbP) [QEY37276.1]

Together, these records describe Escherichia coli YPE12.